EMBL GEMs Kiloniella spongiae MEBiC09566: genome-scale metabolic model of Kiloniella spongiae MEBiC09566
Built automatically with CarveMe from the RefSeq genome (Machado et al. 2018, PMID 30192979).

The model has 1606 reactions, 1176 metabolites and 891 genes. Metabolites by compartment: cytosol 854, periplasm 192, extracellular space 130.
The model file names no subsystems; reactions are grouped by the subsystem or pathway that their identifiers have in BiGG, VMH, KEGG or MetaCyc, so a group may be only a fragment of its pathway.

Subsystems (reactions, genes):
- Cofactor and Prosthetic Group Biosynthesis: 137, 127
- Exchange and demand reactions: 131, 0
- Glycerophospholipid metabolism: 125, 17
- Transport, Inner Membrane: 105, 93
- Cell Envelope Biosynthesis: 104, 44
- Nucleotide Salvage Pathway: 96, 61
- Alternate Carbon Metabolism: 82, 74
- Transport, Outer Membrane Porin: 71, 5
- Membrane Lipid Metabolism: 56, 29
- Transport: 54, 68
- Lipopolysaccharide Biosynthesis / Recycling: 43, 23
- Inorganic Ion Transport and Metabolism: 39, 25
- Arginine and proline metabolism: 38, 45
- Murein Recycling: 28, 23
- Valine, leucine, and isoleucine metabolism: 21, 26
- Purine and Pyrimidine Biosynthesis: 20, 19
- Tyrosine, Tryptophan, and Phenylalanine Metabolism: 20, 31
- Transport, extracellular: 19, 9
- Methionine Metabolism: 19, 18
- Reactions with no subsystem: 19, 14
- PHAs Metabolism: 16, 3
- Glycolysis / Gluconeogenesis: 16, 20
- Histidine metabolism: 15, 19
- Transport, Outer Membrane: 13, 6
- Threonine and Lysine Metabolism: 13, 19
- Amino acids and related molecules: 12, 8
- Cysteine Metabolism: 12, 25
- Glycine and Serine Metabolism: 12, 22
- Folate Metabolism: 12, 13
- Murein Biosynthesis: 12, 8
- Oxidative Phosphorylation: 11, 15
- Citric Acid Cycle: 10, 13
- Membrane Metabolism: 9, 1
- Tyrosine metabolism: 8, 4
- Nitrogen metabolism: 8, 11
- 4 hydroxyphenylacetate catabolism: 7, 5
- Pyruvate metabolism: 7, 9
- Valine, leucine and isoleucine degradation: 7, 8
- Pentose phosphate pathway: 7, 6
- Nucleotides and nucleic acids: 6, 6
- Aromatic Compound degradation: 6, 4
- Lipids: 6, 4
- Carbohydrates and related molecules: 6, 2
- Lysine metabolism: 6, 6
- Alanine and Aspartate Metabolism: 5, 14
- Glutamate metabolism: 5, 9
- Anaplerotic Reactions: 5, 7
- Glycine, serine and threonine metabolism: 4, 2
- Fatty Acid Metabolism: 4, 0
- Glyoxylate and dicarboxylate metabolism: 4, 6
- Glycine, serine, alanine, and threonine metabolism: 4, 5
- Methylglyoxal Metabolism: 4, 5
- NAD Metabolism: 4, 2
- Fatty Acid Degradation: 3, 5
- Riboflavin metabolism: 3, 3
- Vitamins and Cofactor Biosynthesis: 3, 3
- Lysine biosynthesis: 3, 2
- Nucleotide Metabolism: 3, 3
- Nucleotides: 3, 1
- TCA cycle: 3, 4
- Butanoate metabolism: 3, 2
- Pyrimidine catabolism: 3, 3
- Fatty acid activation: 3, 3
- Energy Metabolism: 3, 1
- Central Metabolism: 3, 5
- Propanoate metabolism: 2, 5
- Amino Acid Metabolism: 2, 3
- Glycerolipid metabolism: 2, 2
- Sulfur metabolism: 2, 1
- ATP-driven transport: 2, 10
- Alternate Carbon and Nitrogen source, Amines and Polyamines Metabolism: 2, 3
- Other Amino Acid Metabolism: 2, 3
- Pyrimidine metabolism: 2, 2
- Secondary transporters: 2, 0
- Folate biosynthesis: 2, 1
- Fructose and mannose metabolism: 2, 2
- Phosphate and sulfur: 2, 0
- Putative Transporters: 2, 1
- Glyoxylate Metabolism: 2, 3
- Biomass and maintenance functions: 2, 2
- Benzoate degradation: 1, 1
- Pyruvate Met: 1, 1
- Coenzymes and prosthetic groups: 1, 1
- Purine metabolism (De novo): 1, 2
- Stickland Reaction: 1, 1
- Redox Metabolism: 1, 2
- Phenylacetyl-CoA pathway: 1, 0
- Tetrahydrobiopterin: 1, 0
- Fatty acid synthesis: 1, 0
- Methane metabolism: 1, 2
- Wood Ljungadhl Pathway: 1, 1
- Membrane bioenergetics: 1, 0
- Photosynthesis: 1, 0
- Glycolysis: 1, 2
- One carbon pool by folate: 1, 2
- Purine metabolism: 1, 1
- Terpenoid backbone biosynthesis: 1, 1
- Polyprenyl Metabolism: 1, 1
- Inositol phosphate metabolism: 1, 1
- 1 2 Propanediol Catabolism: 1, 1
- Inositol Metabolism: 1, 2
- Other: 1, 0
- Nitrite metabolism: 1, 1
- Aromatic Acid Breakdown: 1, 1
- Phenylalanine metabolism: 1, 0
- Homogentisate Pathway: 1, 1
- Respiration: 1, 1
- Vitamin B6 metabolism: 1, 2
- Raffinose Metabolism: 1, 1
- Alanine, aspartate and glutamate metabolism: 1, 1
- Oxidoreduction of electron transfer metabolites: 1, 1
- SUCC transport: 1, 1
- SUC transport: 1, 0
- Cofactor and Prosthetic Group Metabolism: 1, 3
- Thiamine metabolism: 1, 1
- Tryptophan metabolism: 1, 6
- Aminosugar metabolism: 1, 1

Biomass reaction Biomass reaction: 0.000215957 10-Formyltetrahydrofolate + 0.497466 L-Alanine + 0.000215957 S-Adenosyl-L-methionine + 0.286451 L-Arginine + 0.233442 L-Asparagine + 0.233442 L-Aspartate + 52.4155 ATP + 0.00504062 Calcium + 0.00504062 Chloride + 0.000557809 Coenzyme A + 9.68419e-05 Co2+ + 0.129292 CTP + 0.000686609 Cu2+ + 0.0886878 L-Cysteine + 0.0253397 DATP + 0.0261638 DCTP + 0.0261638 DGTP + 0.0253397 DTTP + 0.000215957 Flavin adenine dinucleotide oxidized + 0.00650293 Fe2+ + 0.00756142 Fe3+ + 0.254849 L-Glutamine + 0.254849 L-Glutamate + 0.59329 Glycine + 0.208303 GTP + 47.0666 H2O + 0.0917461 L-Histidine + 0.281354 L-Isoleucine + 0.189029 Potassium + 0.436303 L-Leucine + 0.332324 L-Lysine + 0.148832 L-Methionine + 0.00840103 Magnesium + 0.000215957 5,10-Methylenetetrahydrofolate + 0.000669178 Mn2+ + 9.68419e-05 Menaquinol 8 + 0.00177318 Nicotinamide adenine dinucleotide + 0.000432883 Nicotinamide adenine dinucleotide phosphate + 0.179414 L-Phenylalanine + 0.214074 L-Proline + 0.000215957 Pyridoxal 5'-phosphate + 0.000215957 Riboflavin + 0.208977 L-Serine + 0.004201 Sulfate + 0.000215957 5,6,7,8-Tetrahydrofolate + 0.000215957 Thiamine diphosphate + 0.245675 L-Threonine + 0.0550478 L-Tryptophan + 0.133541 L-Tyrosine + 0.0968419 Undecaprenyl-diphospho-N-acetylmuramoyl-(N-acetylglucosamine)-L-ala-D-glu-meso-2,6-diaminopimeloyl-D-ala-D-ala + 0.139553 UTP + 0.409798 L-Valine + 0.000330231 Zinc => 52.2462 ADP + 52.2462 H+ + 52.242 Phosphate + 0.749462 Diphosphate